# Pyruvate metabolism - Paragemmobacter aquarius
KEGG pathway geh00620
Organism: Paragemmobacter aquarius (Prokaryotes > Bacteria > Alphaproteobacteria > Paragemmobacter)
Genes are placed on KEGG's reference pathway by orthology. The organism may not use every step.
Class: Metabolism > Carbohydrate metabolism

Pyruvate oxidation, pyruvate => acetyl-CoA (module M00307, complete in this genome):
1) Pyruvate + Thiamin diphosphate => 2-(alpha-Hydroxyethyl)thiamine diphosphate. Pyruvate + Thiamin diphosphate <=> 2-(alpha-Hydroxyethyl)thiamine diphosphate + CO2 (R00014, EC 1.2.4.1). Catalysed by pyruvate dehydrogenase E1 component subunit alpha: pdhA (HYN69_10855); pyruvate dehydrogenase E1 component subunit beta: HYN69_10860.
2) 2-(alpha-Hydroxyethyl)thiamine diphosphate + Enzyme N6-(lipoyl)lysine <=> [Dihydrolipoyllysine-residue acetyltransferase] S-acetyldihydrolipoyllysine + Thiamin diphosphate (R03270, EC 1.2.4.1). Catalysed by pyruvate dehydrogenase E1 component subunit alpha: pdhA; pyruvate dehydrogenase E1 component subunit beta: HYN69_10860.
3) [Dihydrolipoyllysine-residue acetyltransferase] S-acetyldihydrolipoyllysine <=> Acetyl-CoA + Enzyme N6-(dihydrolipoyl)lysine. Acetyl-CoA + Enzyme N6-(dihydrolipoyl)lysine <=> CoA + [Dihydrolipoyllysine-residue acetyltransferase] S-acetyldihydrolipoyllysine (R02569, EC 2.3.1.12). Catalysed by pyruvate dehydrogenase E2 component (dihydrolipoyllysine-residue acetyltransferase): HYN69_10865.
- Alternative to steps 1-3: Pyruvate => Acetyl-CoA. Pyruvate + CoA + NAD+ <=> Acetyl-CoA + CO2 + NADH + H+ (R00209, EC 1.2.1.104). Catalysed by pyruvate dehydrogenase E1 component subunit alpha: pdhA; pyruvate dehydrogenase E1 component subunit beta: HYN69_10860; dihydrolipoyl dehydrogenase: lpdA (HYN69_07775), lpdA (HYN69_13170); pyruvate dehydrogenase E2 component (dihydrolipoyllysine-residue acetyltransferase): HYN69_10865.
4) Enzyme N6-(dihydrolipoyl)lysine <=> Enzyme N6-(lipoyl)lysine. Enzyme N6-(dihydrolipoyl)lysine + NAD+ <=> Enzyme N6-(lipoyl)lysine + NADH + H+ (R07618, EC 1.8.1.4). Catalysed by dihydrolipoyl dehydrogenase: lpdA.

CAM (Crassulacean acid metabolism), light (module M00169, complete in this genome):
1) (S)-Malate <=> Pyruvate + CO2. (S)-Malate + NADP+ <=> Pyruvate + CO2 + NADPH + H+ (R00216, EC 1.1.1.40). Catalysed by malate dehydrogenase (oxaloacetate-decarboxylating)(NADP+): HYN69_13365.
2) Pyruvate <=> Phosphoenolpyruvate. ATP + Pyruvate + Orthophosphate <=> AMP + Phosphoenolpyruvate + Diphosphate (R00206, EC 2.7.9.1). Catalysed by pyruvate, orthophosphate dikinase: HYN69_11405.

Further reactions:
- Acetyl phosphate <=> Acetate. ATP + Acetate <=> ADP + Acetyl phosphate (R00315, EC 2.7.2.1). Catalysed by acetate kinase: HYN69_11735.
- Oxaloacetate <=> (S)-Malate. (S)-Malate + NAD+ <=> Oxaloacetate + NADH + H+ (R00342, EC 1.1.1.37). Catalysed by malate dehydrogenase: mdh (HYN69_13125).
- Phosphoenolpyruvate => Pyruvate. ATP + Pyruvate <=> ADP + Phosphoenolpyruvate (R00200, EC 2.7.1.40). Catalysed by pyruvate kinase: pyk (HYN69_16185).
- Acetate <=> Acetyl adenylate. ATP + Acetate <=> Diphosphate + Acetyl adenylate (R00316, EC 6.2.1.1). Catalysed by acetyl-CoA synthetase: acs (HYN69_15525).
- Acetyl adenylate <=> Acetyl-CoA. Acetyl adenylate + CoA <=> AMP + Acetyl-CoA (R00236, EC 6.2.1.1). Catalysed by acetyl-CoA synthetase: acs.
- Acetyl-CoA => Acetoacetyl-CoA. 2 Acetyl-CoA <=> CoA + Acetoacetyl-CoA (R00238, EC 2.3.1.9). Catalysed by acetyl-CoA C-acetyltransferase: HYN69_11875, HYN69_15060, HYN69_15760.
- Acetyl-CoA => (S)-Malate. (S)-Malate + CoA <=> Acetyl-CoA + H2O + Glyoxylate (R00472, EC 2.3.3.9). Catalysed by malate synthase: HYN69_07090.
- Pyruvate => Oxaloacetate. ATP + Pyruvate + HCO3- <=> ADP + Orthophosphate + Oxaloacetate (R00344, EC 6.4.1.1). Catalysed by pyruvate carboxylase: HYN69_04335.
- Acetyl-CoA => Malonyl-CoA. ATP + Acetyl-CoA + HCO3- <=> ADP + Orthophosphate + Malonyl-CoA (R00742, EC 6.4.1.2). Catalysed by acetyl-CoA carboxylase, biotin carboxylase subunit: accC (HYN69_10160); acetyl-CoA carboxylase carboxyl transferase subunit alpha: HYN69_16150; acetyl-CoA carboxylase carboxyl transferase subunit beta: HYN69_01550; acetyl-CoA carboxylase biotin carboxyl carrier protein: accB (HYN69_10155), HYN69_10405.
- Acetyl-CoA => alpha-Isopropylmalate. alpha-Isopropylmalate + CoA <=> Acetyl-CoA + 3-Methyl-2-oxobutanoic acid + H2O (R01213, EC 2.3.3.13). Catalysed by 2-isopropylmalate synthase: HYN69_08025, HYN69_13710.
- Oxaloacetate <=> Phosphoenolpyruvate. ATP + Oxaloacetate <=> ADP + Phosphoenolpyruvate + CO2 (R00341, EC 4.1.1.49). Catalysed by phosphoenolpyruvate carboxykinase (ATP): HYN69_01715.
- Phosphoenolpyruvate => Pyruvate. Nucleoside triphosphate + Pyruvate <=> NDP + Phosphoenolpyruvate (R02320, EC 2.7.1.40). Catalysed by pyruvate kinase: pyk.
- (S)-Malate <=> Fumarate. (S)-Malate <=> Fumarate + H2O (R01082, EC 4.2.1.2). Catalysed by fumarate hydratase, class II: fumC (HYN69_11565).
- (S)-Lactate => Pyruvate. (S)-Lactate + 2 Ferricytochrome c <=> Pyruvate + 2 Ferrocytochrome c + 2 H+ (R00196, EC 1.1.2.3). Catalysed by L-lactate dehydrogenase (cytochrome): HYN69_15450.
- Acetaldehyde <=> Acetate. Acetaldehyde + NAD+ + H2O <=> Acetate + NADH + H+ (R00710, EC 1.2.1.3). Catalysed by aldehyde dehydrogenase (NAD+): HYN69_16320, HYN69_09725, HYN69_02655.
- Ethanol <=> Acetaldehyde. Ethanol + NAD+ <=> Acetaldehyde + NADH + H+ (R00754, EC 1.1.1.1). Catalysed by S-(hydroxymethyl)glutathione dehydrogenase / alcohol dehydrogenase: HYN69_01075.
- (R)-S-Lactoylglutathione => (R)-Lactate. (R)-S-Lactoylglutathione + H2O <=> Glutathione + (R)-Lactate (R01736, EC 3.1.2.6). Catalysed by hydroxyacylglutathione hydrolase: gloB (HYN69_16000).
- (R)-Lactaldehyde <=> Methylglyoxal. (R)-Lactaldehyde + NAD+ <=> Methylglyoxal + NADH + H+ (R02527, EC 1.1.1.79). Catalysed by glyoxylate/hydroxypyruvate reductase: HYN69_13745.
- (R)-S-Lactoylglutathione <=> Methylglyoxal. (R)-S-Lactoylglutathione <=> Glutathione + Methylglyoxal (R02530, EC 4.4.1.5). Catalysed by lactoylglutathione lyase: HYN69_03705.

Compounds on the reference map, across all species:
Pyruvate; Acetyl-CoA; Acetate; Oxaloacetate; Succinate; Formate; Thiamin diphosphate; Phosphoenolpyruvate; Malonyl-CoA; Acetaldehyde; Fumarate; (S)-Malate; (S)-Lactate; Acetyl phosphate; (R)-Lactate; Acetoacetyl-CoA; (S)-Lactaldehyde; Ethanol; Methylglyoxal; (R)-Lactaldehyde; (R)-2-Hydroxybutane-1,2,4-tricarboxylate; (R)-2-Ethylmalate; alpha-Isopropylmalate; Acetylenedicarboxylate; (R)-S-Lactoylglutathione; 2-Hydroxyethylenedicarboxylate; 2-(alpha-Hydroxyethyl)thiamine diphosphate; Acetyl adenylate; 2-Propylmalate; Enzyme N6-(lipoyl)lysine; Enzyme N6-(dihydrolipoyl)lysine; [Dihydrolipoyllysine-residue acetyltransferase] S-acetyldihydrolipoyllysine

Modules complete in this genome:
- Pyruvate oxidation, pyruvate => acetyl-CoA (M00307)
- CAM (Crassulacean acid metabolism), light (M00169)

Related pathways:
- Glycolysis / Gluconeogenesis; Citrate cycle (TCA cycle); Fatty acid biosynthesis; Alanine, aspartate and glutamate metabolism; Glycine, serine and threonine metabolism; Valine, leucine and isoleucine biosynthesis; Lysine biosynthesis; Glyoxylate and dicarboxylate metabolism; Propanoate metabolism; Butanoate metabolism; Nicotinate and nicotinamide metabolism
